Organism: Glycine max
Source: MapMan bin assignment (MapMan store resource 533)

Genes assigned to this bin (4):
- LOC100305813 (uncharacterized LOC100305813)
- LOC100499900 (ubiquitin-conjugating enzyme E2)
- LOC100782328 (ubiquitin-conjugating enzyme E2 7)
- LOC100500474 (uncharacterized LOC100500474)

MapMan bin: Protein homeostasis > ubiquitin-proteasome system > membrane-associated protein degradation > ER-associated protein degradation (ERAD) > HRD1 E3 ubiquitin ligase complex > E2 ubiquitin-conjugating component Ubc7/13/14
Identifier: 19.2.4.2.1.2
Parent bin: Protein homeostasis > ubiquitin-proteasome system > membrane-associated protein degradation > ER-associated protein degradation (ERAD) > HRD1 E3 ubiquitin ligase complex
